fructose 2,6-bisphosphate biosynthesis

Organism: Oryza nivara
Source: OnivaraCyc enzyme list, placed on PMN pathways by enzyme name (computationally predicted pathway/genome database)

Identifier: PWY66-423
Pathway class: Metabolic Regulator Biosynthesis
Evidence in the reference record: computational

Summary (from the reference record of this pathway):
General Background Fructose-2,6-bisphosphate is a potent allosteric regulator with dual simultaneous functions. It is an activator of phosphofructokinase and an inhibitor of fructose-1,6-bisphosphatase, the key rate-limiting enzymes of glycolysis and gluconeogenesis, respectively [PMID 1657152, 8393580, 7574501]. In plants β-D-fructose 2,6-bisphosphate is a key regulator of primary carbohydrate metabolism in photosynthetic tissues [PMID 10899575]. An increased concentration of intracellular β-D-fructose 2,6-bisphosphate increases glycolytic flux, while at low concentrations of the metabolite, there is a net increase in gluconeogenic flux [PMID 12379646]. The metabolic role of β-D-fructose 2,6-bisphosphate has great potential for therapeutic intervention in type II diabetes [PMID 11165514]. About this Pathway Mammals and plants have bifunctional 6-phosphofructo-2-kinase/fructose-2,6-bisphosphatases (PFK/FBPases) that catalyze both the synthesis and degradation of β-D-fructose 2,6-bisphosphate due to two independent catalytic domains in a single polypeptide chain. The kinase domain is localized within the amino-terminal part of the enzyme, and the bisphosphatase domain is in the carboxy-terminal region [PMID 16839880].TIGAR, a novel p53-inducible protein, only catalyzes the dephosphorylation of β-D-fructose 2,6-bisphosphate. In fungi two different enzymes catalyze the two functions. It has been suggested that the primary role of the enzyme is protection against oxidative stress [PMID 16839880]. It increases flux through gluconeogenesis, which increases the isomerization of β-D-fructofuranose 6-phosphate to D-glucopyranose 6-phosphate. The latter metabolite is diverted into the pentose phosphate pathway resulting in the generation of NADPH required for glutathione-peroxide redox reactions and glutathione-glutaredoxin redox reactions and production of glutathione, an important anti-oxidant.

Reactions in order:
1. H2O + β-D-fructose 2,6-bisphosphate => phosphate + β-D-fructofuranose 6-phosphate (EC 3.1.3.46; 3.1.3.46-RXN)
   enzyme: fructose-2,6-bisphosphatase, encoded by ONIVA06G00560
   follows step 2
2. β-D-fructofuranose 6-phosphate + ATP => H+ + β-D-fructose 2,6-bisphosphate + ADP (EC 2.7.1.105; 6-PHOSPHOFRUCTO-2-KINASE-RXN)
   enzyme: fructose-6P, 2 kinase, encoded by ONIVA06G00560, ONIVA05G04830, ONIVA03G14920

Genes (3): ONIVA06G00560, ONIVA05G04830, ONIVA03G14920
